A KEGG organism pathway
Organism: Secundilactobacillus paracollinoides (Prokaryotes > Bacteria > Bacilli > Secundilactobacillus)
The steps and any description are KEGG's general ones. This genome's genes are matched to them by orthology.

[Reactions]
- Penicillin => 6-Aminopenicillanate. Penicillin + H2O <=> Carboxylate + 6-Aminopenicillanate (R02170, EC 3.5.1.11). Catalysed by penicillin V amidase: AYR62_15280.
- Penicillin => Penicilloic acid. Penicillin + H2O <=> Penicilloic acid (R06363, EC 3.5.2.6). Catalysed by beta-lactamase class A: AYR62_01760, AYR62_04570.

This pathway is Penicillin and cephalosporin biosynthesis - Secundilactobacillus paracollinoides.
KEGG pathway lpd00311
Class: Metabolism > Biosynthesis of other secondary metabolites
